Organism: Mus musculus
Source: TargetScanHuman 8.0
Method: default predictions from seed matches in 3' UTRs; a lower score predicts stronger repression; sites lie in this species' sequence aligned to the human 3' UTR, and genes are matched by the human symbol

Cumulative weighted context++ score -0.4 or lower (13):
- Trim44 (tripartite motif-containing 44)
- Hsp90aa1 (heat shock protein 90, alpha (cytosolic), class A member 1)
- C10orf71
- Ccdc178 (coiled coil domain containing 178)
- Zfp24 (zinc finger protein 24)
- Gucy1b1 (guanylate cyclase 1, soluble, beta 1)
- C11orf44
- Nkx6-1 (NK6 homeobox 1)
- Gatd3a (glutamine amidotransferase like class 1 domain containing 3A)
- Rragb (Ras-related GTP binding B)
- Scaf8 (SR-related CTD-associated factor 8)
- Btf3 (basic transcription factor 3)
- Calm3 (calmodulin 3)

Score from -0.4 to -0.2 (32):
Atpaf1 Bdp1 Camk2d CCDC169-SOHLH2 Cdh20 Cdyl2 Cldn22 Cngb3 Cpox Dctn6 Dpp10 Elf5 Erg Fgf7 Fmo2 Gcfc2 Gnptg Golga4 Isca2 Kpnb1 Mycbp Panx2 Pias1 Rab12 Rhoa
Slc7a6os Sohlh2 Stx7 Thumpd1 Ube2k Vegfa Zbtb18

Score weaker than -0.2, or not scored (130):
Aak1, AC002472.13, AC010327.2, Adarb2, Adcy2, Aebp2, Agps, Amer1, Arcn1, Arhgef12, Atl3, Atp11a, Bcorl1, Bdnf, Bltp3b, Bmpr2, Brca1, Brsk2, C15orf61, Calcrl, Cdh1, Chl1, Cpsf7, Crebbp, Dcun1d3,
Ddx3x, Diaph2, Dnajc3, Dnmt3a, Eif4e, Eif4ebp2, Eml5, Erfe, Ero1a, Etv3, Exd2, Exo5, Foxm1, Gabbr2, Gid4, Gjd2, Gphn, Grip1, Hcfc2, Hmgcr, Igsf10, Il10, Ino80d, Ipo9, Klhl7,
Kpna4, Lad1, Larp4b, Map2, Mecp2, Mef2d, Mex3a, Mxi1, Myh9, Myzap, Naa40, Nfat5, Nfia, Nhs, Otud4, Pbx1, Pde4b, Pgm3, Pi15, Pik3r1, Plxna2, Polr2m, Prickle2, Ptprg, Qsox1,
Qtman, Rab3gap1, Rab5b, Rad23a, Rad23b, Ranbp17, Rap2a, Rassf8, Rbmx, Rock1, Rpp25, Sdk1, Shoc2, Slc16a10, Slc41a1, Slc6a5, Smim15, Snap25, Snd1, Sp1, Srek1, St6gal2, St8sia2, Strn, Sv2b,
Syncrip, Tanc2, Tenm4, Tet3, Tfap2b, Tfg, Thap1, Timp4, Tlcd4, Tmem178b, Tmem184a, Tsc1, Twist1, Ube2v2, Ubr5, Ugdh, Uhmk1, Vapb, Vezf1, Wasf2, Wnt7a, Wscd1, Zbtb10, Zbtb38, Zbtb8b,
Zfp516, Zfp704, Zfpm2, Zmat3, Zmym4

microRNA family: miR-361-5p (seed UAUCAGA)
Members: mmu-miR-361-5p UUAUCAGAAUCUCCAGGGGUAC
